Phosphatidylinositol phosphate biosynthesis in Nocardioides psychrotolerans

Class: Phospholipid metabolism. Proteins placed by automatic annotation (unreviewed entries).

Member. Genes: SAMN05216561_11242 (A0A1I3KHR3)
  a CDP-1,2-diacyl-sn-glycerol + 1D-myo-inositol 3-phosphate = a 1,2-diacyl-sn-glycero-3-phospho-(1D-myo-inositol-3-phosphate) + CMP + H(+) [RHEA:60504]
  1,2-di-(9Z-octadecenoyl)-sn-glycero-3-cytidine-5'-diphosphate + 1D-myo-inositol 3-phosphate = 1,2-di-(9Z-octadecenoyl)-sn-glycero-3-phospho-(1D-myo-inositol-3-phosphate) + CMP + H(+) [RHEA:61216]
